One subsystem of 2792977.4 (emmamglass/bacterialvaginosis_interactions), a genome-scale metabolic model of Gardnerella piotii: 6 reactions and 8 genes.
The model file names no subsystems; reactions are grouped by the subsystem or pathway that their identifiers have in BiGG, VMH, KEGG or MetaCyc, so a group may be only a fragment of its pathway.
Identifiers like gvg:HMPREF0421_20897 are KEGG genes, often of other species, which seem to stand in for this genome's matching genes.

1. Hexokinase, EC 2.7.1.1, 2.7.1.2
   ATP + D-Glucose <=> ADP + H+ + D-glucose-6-phosphate  (cytosol)
   Genes: gvg:HMPREF0421_20897 or pmo:Pmob_0855 or gvg:HMPREF0421_20174

2. Dttp:Alpha-D-Glucose-1-Phosphate Thymidylyltransferase, EC 2.7.7.24
   TTP + Glucose-1-phosphate <=> PPi + dTDPglucose  (cytosol)
   Genes: gvg:HMPREF0421_20399

3. Dtdp-Glucose 4,6-Dehydratase, EC 4.2.1.46
   dTDPglucose => dTDP-4-oxo-6-deoxy-D-glucose + H2O  (cytosol)
   Genes: gvh:HMPREF9231_1155

4. dTDP-4-dehydro-6-deoxy-D-glucose 3,5-epimerase, EC 5.1.3.13
   dTDP-4-oxo-6-deoxy-D-glucose <=> dTDP-4-oxo-L-rhamnose  (cytosol)
   Genes: mhos:CXR34_13810

5. 1D-myo-inositol-3-phosphate lyase (isomerizing), EC 5.5.1.4
   6-O-phosphonato-alpha-D-glucopyranose => Inositol 3-phosphate  (cytosol)
   Genes: gvg:HMPREF0421_20264

6. Myo-Inositol-1(Or 4)-Monophosphatase, EC 3.1.3.25
   H2O + Inositol 3-phosphate => Phosphate + L-Inositol  (cytosol)
   Genes: gvg:HMPREF0421_20796

Subsystem: Streptomycin biosynthesis